Pathway: Pyrimidine metabolism - Desulfovibrio mangrovi
KEGG pathway psyf00240
Organism: Desulfovibrio mangrovi (Prokaryotes > Bacteria > Thermodesulfobacteriota > Desulfovibrio)
Genes are placed on KEGG's reference pathway by orthology. The organism may not use every step.
Only part of this genome's gene assignments is listed here.
Class: Metabolism > Nucleotide metabolism

[Pyrimidine ribonucleotide biosynthesis, UMP => UDP/UTP,CDP/CTP (module M00052, complete in this genome)]
Step 1: UMP <=> UDP. ATP + UMP <=> ADP + UDP (R00158, EC 2.7.4.22). Catalysed by uridylate kinase: pyrH (N1030_17185).
Step 2: UDP <=> UTP. ATP + UDP <=> ADP + UTP (R00156, EC 2.7.4.6). Catalysed by nucleoside-diphosphate kinase: ndk (N1030_00075).
Step 3: UTP => CTP. ATP + UTP + Ammonia <=> ADP + Orthophosphate + CTP (R00571, EC 6.3.4.2). Catalysed by CTP synthase: N1030_04505. Alternatively: ATP + UTP + L-Glutamine + H2O <=> ADP + Orthophosphate + CTP + L-Glutamate (R00573, EC 6.3.4.2). Catalysed by CTP synthase: N1030_04505.
Step 4: CTP <=> CDP. ATP + CDP <=> ADP + CTP (R00570, EC 2.7.4.6). Catalysed by nucleoside-diphosphate kinase: ndk.

[De novo pyrimidine biosynthesis, glutamine (+ PRPP) => UMP (module M00051, partly present)]
Step 1: L-Glutamine => Carbamoyl phosphate. 2 ATP + L-Glutamine + HCO3- + H2O <=> 2 ADP + Orthophosphate + L-Glutamate + Carbamoyl phosphate (R00575, EC 6.3.5.5). Catalysed by carbamoyl-phosphate synthase large subunit: carB (N1030_12340); carbamoyl-phosphate synthase small subunit: carA (N1030_12155).
Step 2: Carbamoyl phosphate => N-Carbamoyl-L-aspartate. Carbamoyl phosphate + L-Aspartate <=> Orthophosphate + N-Carbamoyl-L-aspartate (R01397, EC 2.1.3.2). Catalysed by aspartate carbamoyltransferase catalytic subunit: N1030_09125.
Step 3: N-Carbamoyl-L-aspartate <=> (S)-Dihydroorotate. (S)-Dihydroorotate + H2O <=> N-Carbamoyl-L-aspartate (R01993, EC 3.5.2.3). Catalysed by dihydroorotase: N1030_09130.
Step 4: (S)-Dihydroorotate <=> Orotate. (S)-Dihydroorotate + NAD+ <=> Orotate + H+ + NADH (R01869, EC 1.3.1.14). Catalysed by dihydroorotate dehydrogenase (NAD+) catalytic subunit: N1030_12420.
Step 5: Orotate + 5-Phospho-alpha-D-ribose 1-diphosphate <=> Orotidine 5'-phosphate. Orotidine 5'-phosphate + Diphosphate <=> Orotate + 5-Phospho-alpha-D-ribose 1-diphosphate (R01870, EC 2.4.2.10). Catalysed by orotate phosphoribosyltransferase: pyrE (N1030_16510).
Step 6: Orotidine 5'-phosphate => UMP. Orotidine 5'-phosphate <=> UMP + CO2 (R00965, EC 4.1.1.23). Catalysed by orotidine-5'-phosphate decarboxylase: pyrF (N1030_17400).

[Pyrimidine deoxyribonucleotide biosynthesis, UDP => dTTP (module M00938, partly present)]
Step 1: UDP => dUDP. dUDP + Thioredoxin disulfide + H2O <=> Thioredoxin + UDP (R02018, EC 1.17.4.1). Catalysed by ribonucleoside-diphosphate reductase alpha chain: N1030_13320.
Step 2: dUDP <=> dUTP. ATP + dUDP <=> ADP + dUTP (R02331, EC 2.7.4.6). Catalysed by nucleoside-diphosphate kinase: ndk.
Step 3: dUTP => dUMP. dUTP + H2O <=> dUMP + Diphosphate (R02100, EC 3.6.1.23). Catalysed by dUTP diphosphatase: dut (N1030_00330).
Step 4: dUMP => dTMP. 5,10-Methylenetetrahydrofolate + dUMP + NADPH + H+ <=> Tetrahydrofolate + dTMP + NADP+ (R06613, EC 2.1.1.148). Catalysed by thymidylate synthase (FAD): thyX (N1030_02065).
Step 5: dTMP => dTDP. ATP + dTMP <=> ADP + dTDP (R02094, EC 2.7.4.9). Catalysed by dTMP kinase: tmk (N1030_03260).
Step 6: dTDP <=> dTTP. ATP + dTDP <=> ADP + dTTP (R02093, EC 2.7.4.6). Catalysed by nucleoside-diphosphate kinase: ndk.

[Deoxyribonucleotide biosynthesis, ADP/GDP/CDP/UDP => dATP/dGTP/dCTP/dUTP (module M00053, partly present)]
Step 1: ADP => dADP. dADP + Thioredoxin disulfide + H2O <=> Thioredoxin + ADP (R02017, EC 1.17.4.1). Catalysed by ribonucleoside-diphosphate reductase alpha chain: N1030_13320.
Step 2: dADP => dATP. ATP + dADP <=> ADP + dATP (R01137, EC 2.7.4.6). Catalysed by nucleoside-diphosphate kinase: ndk.
Step 3: New starting compound: GDP => dGDP. dGDP + Thioredoxin disulfide + H2O <=> GDP + Thioredoxin (R02019, EC 1.17.4.1). Catalysed by ribonucleoside-diphosphate reductase alpha chain: N1030_13320.
Step 4: dGDP => dGTP. ATP + dGDP <=> ADP + dGTP (R01857, EC 2.7.4.6). Catalysed by nucleoside-diphosphate kinase: ndk.
Step 5: New starting compound: CDP => dCDP. dCDP + Thioredoxin disulfide + H2O <=> Thioredoxin + CDP (R02024, EC 1.17.4.1). Catalysed by ribonucleoside-diphosphate reductase alpha chain: N1030_13320.
Step 6: dCDP <=> dCTP. ATP + dCDP <=> ADP + dCTP (R02326, EC 2.7.4.6). Catalysed by nucleoside-diphosphate kinase: ndk.
Step 7: New starting compound: UDP => dUDP. Reaction R02018 (N1030_13320), as in step 1 of module M00938.
Step 8: dUDP <=> dUTP. Reaction R02331 (ndk), as in step 2 of module M00938.

[Further reactions]
  Uracil => UMP. UMP + Diphosphate <=> Uracil + 5-Phospho-alpha-D-ribose 1-diphosphate (R00966, EC 2.4.2.9). Catalysed by uracil phosphoribosyltransferase: upp (N1030_00545); pyrimidine operon attenuation protein / uracil phosphoribosyltransferase: pyrR (N1030_05355).
  UMP => Uridine. UMP + H2O <=> Uridine + Orthophosphate (R00963, EC 3.1.3.5). Catalysed by 5'/3'-nucleotidase: surE (N1030_03250).
  Uridine <=> Uracil. Uridine + Orthophosphate <=> Uracil + alpha-D-Ribose 1-phosphate (R01876, EC 2.4.2.2). Catalysed by purine/pyrimidine-nucleoside phosphorylase: N1030_16440.
  dUMP => dUDP. ATP + dUMP <=> ADP + dUDP (R02098, EC 2.7.4.9). Catalysed by dTMP kinase: tmk.
  dUMP => Deoxyuridine. dUMP + H2O <=> Deoxyuridine + Orthophosphate (R02102, EC 3.1.3.5). Catalysed by 5'/3'-nucleotidase: surE.
  dTMP => Thymidine. dTMP + H2O <=> Thymidine + Orthophosphate (R01569, EC 3.1.3.5). Catalysed by 5'/3'-nucleotidase: surE.
  Thymidine <=> Thymine + 2-Deoxy-D-ribose 1-phosphate. Thymidine + Orthophosphate <=> Thymine + 2-Deoxy-D-ribose 1-phosphate (R01570, EC 2.4.2.2). Catalysed by purine/pyrimidine-nucleoside phosphorylase: N1030_16440.
  dTTP => dTMP. dTTP + H2O <=> dTMP + Diphosphate (R11323, EC 3.6.1.9). Catalysed by nucleoside triphosphate diphosphatase: mazG (N1030_02700).
  UTP => UMP. UTP + H2O <=> UMP + Diphosphate (R00662, EC 3.6.1.9). Catalysed by nucleoside triphosphate diphosphatase: mazG.
  UTP => dUTP. UTP + Formate <=> dUTP + CO2 + H2O (R11635, EC 1.1.98.6). Catalysed by ribonucleoside-triphosphate reductase (formate): N1030_12185, N1030_15970.
  CTP => CMP. CTP + H2O <=> CMP + Diphosphate (R00515, EC 3.6.1.9). Catalysed by nucleoside triphosphate diphosphatase: mazG.
  Cytosine <=> Cytidine. Cytidine + Orthophosphate <=> Cytosine + alpha-D-Ribose 1-phosphate (R02296, EC 2.4.2.2). Catalysed by purine/pyrimidine-nucleoside phosphorylase: N1030_16440.
  CMP => Cytidine. CMP + H2O <=> Cytidine + Orthophosphate (R00511, EC 3.1.3.5). Catalysed by 5'/3'-nucleotidase: surE.
  CMP <=> CDP. ATP + CMP <=> ADP + CDP (R00512, EC 2.7.4.25). Catalysed by CMP/dCMP kinase: cmk (N1030_00565).
  dCMP => dUMP. dCMP + H2O <=> dUMP + Ammonia (R01663, EC 3.5.4.12). Catalysed by dCMP deaminase: N1030_01950.
  dCMP => Deoxycytidine. dCMP + H2O <=> Deoxycytidine + Orthophosphate (R01664, EC 3.1.3.5). Catalysed by 5'/3'-nucleotidase: surE.
  dCMP <=> dCDP. ATP + dCMP <=> ADP + dCDP (R01665, EC 2.7.4.25). Catalysed by CMP/dCMP kinase: cmk.
  2'-Deoxy-5-hydroxymethylcytidine-5'-diphosphate => 2'-Deoxy-5-hydroxymethylcytidine-5'-triphosphate. 2'-Deoxy-5-hydroxymethylcytidine-5'-diphosphate + ATP <=> 2'-Deoxy-5-hydroxymethylcytidine-5'-triphosphate + ADP (R00139, EC 2.7.4.6). Catalysed by nucleoside-diphosphate kinase: ndk.
  CTP => dCTP. CTP + Formate <=> dCTP + CO2 + H2O (R11636, EC 1.1.98.6). Catalysed by ribonucleoside-triphosphate reductase (formate): N1030_12185, N1030_15970.
  2',3'-Cyclic UMP => 3'-UMP. 2',3'-Cyclic UMP + H2O <=> 3'-UMP (R03538, EC 3.1.4.16). Catalysed by 2',3'-cyclic-nucleotide 2'-phosphodiesterase: N1030_09920.
  3'-UMP => Uridine. 3'-UMP + H2O <=> Uridine + Orthophosphate (R01877, EC 3.1.3.6). Catalysed by 5'/3'-nucleotidase: surE.
  2',3'-Cyclic CMP => 3'-CMP. 2',3'-Cyclic CMP + H2O <=> 3'-CMP (R03929, EC 3.1.4.16). Catalysed by 2',3'-cyclic-nucleotide 2'-phosphodiesterase: N1030_09920.
  3'-CMP => Cytidine. 3'-CMP + H2O <=> Cytidine + Orthophosphate (R02370, EC 3.1.3.6). Catalysed by 5'/3'-nucleotidase: surE.

[Modules complete in this genome]
  Pyrimidine ribonucleotide biosynthesis, UMP => UDP/UTP,CDP/CTP (M00052)
